Oxidative phosphorylation in Hanamia caeni

Class: Energy metabolism. Proteins placed by automatic annotation (unreviewed entries).

Member: cytochrome-c oxidase (EC 7.1.1.9). Genes: ctaD (EFY79_03425, A0A3M9NLQ8)
  4 Fe(II)-[cytochrome c] + O2 + 8 H(+)(in) = 4 Fe(III)-[cytochrome c] + 2 H2O + 4 H(+)(out) [RHEA:11436]
